Glutamate metabolism in Bartonella taylorii 8TBB
Subsystem of EMBL GEMs Bartonella taylorii 8TBB, a genome-scale metabolic model of Bartonella taylorii 8TBB. It holds 4 reactions and 4 genes.
The model file names no subsystems; reactions are grouped by the subsystem or pathway that their identifiers have in BiGG, VMH, KEGG or MetaCyc, so a group may be only a fragment of its pathway.

1. Glutaminase (GLUNpp), EC 6.3.5.5
   L-Glutamine + H2O → L-Glutamate + Ammonium  (periplasm)
   Genes: WP_004858616.1

2. Glutamine synthetase (GLNS), EC 6.3.1.2
   ATP + L-Glutamate + Ammonium → ADP + L-Glutamine + H+ + Phosphate  (cytosol)
   Genes: WP_004859106.1 or WP_004860658.1

3. Glutaminase (GLUN), EC 6.3.5.5
   L-Glutamine + H2O → L-Glutamate + Ammonium  (cytosol)
   Genes: WP_004858616.1

4. Glutamate dehydrogenase  NAD (GLUDxi), EC 1.4.1.4
   L-Glutamate + H2O + NAD+ → 2-Oxoglutarate + H+ + NADH + Ammonium  (cytosol)
   Genes: WP_004857961.1